One subsystem of EMBL GEMs Bizionia paragorgiae DSM 23842, a genome-scale metabolic model of Bizionia paragorgiae DSM 23842: 10 reactions and 6 genes.
The model file names no subsystems; reactions are grouped by the subsystem or pathway that their identifiers have in BiGG, VMH, KEGG or MetaCyc, so a group may be only a fragment of its pathway.

- (R)-2,3-Dihydroxy-3-methylpentanoate → H2O + R 2 Oxo 3 methylpentanoate in the cytosol. Dihydroxy acid dehydratase  2 3 dihydroxy 3 methylpentanoate, no gene assigned.
- H2O + L-Isoleucine + NAD+ ⇌ H+ + NADH + Ammonium + R 2 Oxo 3 methylpentanoate in the cytosol. Isoleucine dehydrogenase (EC 1.4.1.20, 1.4.1.9), encoded by WP_092130943.1.
- L-Glutamine + 5-[(5-phospho-1-deoxyribulos-1-ylamino)methylideneamino]-1-(5-phosphoribosyl)imidazole-4-carboxamide → 5-Amino-1-(5-Phospho-D-ribosyl)imidazole-4-carboxamide + D-erythro-1-(Imidazol-4-yl)glycerol 3-phosphate + L-Glutamate + 2 H+ in the cytosol. Imidazole glycerol 3 phosphate synthase (EC 2.4.2.-, 4.1.3.-, 4.3.2.), encoded by WP_092134210.1.
- H2O + 4-Imidazolone-5-propanoate → N-Formimidoyl-L-glutamate in the cytosol. Imidazolonepropionase (EC 3.5.2, 3.5.2.7), encoded by WP_092132891.1.
- CoA + NAD+ + S Methylmalonate semialdehyde → CO2 + NADH + Propanoyl-CoA in the cytosol. Methylmalonate semialdehyde dehydrogenase  acylating, no gene assigned.
- H+ + H2O + 1-(5-Phosphoribosyl)-AMP → 1-(5-Phosphoribosyl)-5-[(5-phosphoribosylamino)methylideneamino]imidazole-4-carboxamide in the cytosol. Phosphoribosyl AMP cyclohydrolase (EC 3.5.4.19), encoded by WP_092134213.1.
- O-Succinyl-L-homoserine + Methanethiol → H+ + L-Methionine + Succinate in the cytosol. O succinylhomoserine lyase  methanethiol (EC 4.2.99.9), no gene assigned.
- Hydrogen peroxide + L-Methionine → H2O + L Methionine S oxide in the cytosol. L methionine S oxide reductase  H2O2, encoded by WP_092134104.1.
- Reduced thioredoxin + L Methionine S oxide → H2O + L-Methionine + Oxidized thioredoxin in the cytosol. L methionine S oxide reductase  trdrd (EC 1.8.4.13, 1.8.4.14), encoded by WP_092134104.1.
- L-Cysteine + H2O → H+ + Hydrogen sulfide + Ammonium + Pyruvate in the cytosol. Tryptophanase  L cysteine (EC 4.4.1.1, 4.4.1.28, 4.4.1.8), encoded by WP_092133424.1.

Genes: WP_092134210.1, WP_092130943.1, WP_092132891.1, WP_092134104.1, WP_092134213.1, WP_092133424.1

Subsystem: Amino acids and related molecules